A KEGG organism pathway
Organism: Thiomicrorhabdus sediminis (Prokaryotes > Bacteria > other Gammaproteobacteria > Thiomicrorhabdus)
The steps and any description are KEGG's general ones. This genome's genes are matched to them by orthology.

## Reactions
* UDP-N-acetyl-alpha-D-glucosamine => UDP-N-acetyl-3-(1-carboxyvinyl)-D-glucosamine. Phosphoenolpyruvate + UDP-N-acetyl-alpha-D-glucosamine <=> UDP-N-acetyl-3-(1-carboxyvinyl)-D-glucosamine + Orthophosphate (R00660, EC 2.5.1.7). Catalysed by UDP-N-acetylglucosamine 1-carboxyvinyltransferase: murA (FE785_02710).
* UDP-N-acetyl-3-(1-carboxyvinyl)-D-glucosamine => UDP-N-acetylmuramate. UDP-N-acetylmuramate + NAD+ <=> UDP-N-acetyl-3-(1-carboxyvinyl)-D-glucosamine + NADH + H+ (R03191, EC 1.3.1.98). Catalysed by UDP-N-acetylmuramate dehydrogenase: murB (FE785_05955).
* UDP-N-acetylmuramate => UDP-N-acetylmuramoyl-L-alanine. ATP + UDP-N-acetylmuramate + L-Alanine <=> ADP + Orthophosphate + UDP-N-acetylmuramoyl-L-alanine (R03193, EC 6.3.2.8). Catalysed by UDP-N-acetylmuramate--alanine ligase: FE785_08245.
* UDP-N-acetylmuramoyl-L-alanine => UDP-N-acetylmuramoyl-L-alanyl-D-glutamate. ATP + UDP-N-acetylmuramoyl-L-alanine + D-Glutamate <=> ADP + Orthophosphate + UDP-N-acetylmuramoyl-L-alanyl-D-glutamate (R02783, EC 6.3.2.9). Catalysed by UDP-N-acetylmuramoylalanine--D-glutamate ligase: murD (FE785_08330).
* UDP-N-acetylmuramoyl-L-alanyl-gamma-D-glutamyl-L-lysine + D-Alanyl-D-alanine => UDPMurNAc(oyl-L-Ala-D-gamma-Glu-L-Lys-D-Ala-D-Ala). ATP + UDP-N-acetylmuramoyl-L-alanyl-gamma-D-glutamyl-L-lysine + D-Alanyl-D-alanine <=> ADP + Orthophosphate + UDPMurNAc(oyl-L-Ala-D-gamma-Glu-L-Lys-D-Ala-D-Ala) (R04573, EC 6.3.2.10). Catalysed by UDP-N-acetylmuramoyl-tripeptide--D-alanyl-D-alanine ligase: murF (FE785_08340).
* UDPMurNAc(oyl-L-Ala-D-gamma-Glu-L-Lys-D-Ala-D-Ala) + di-trans,poly-cis-Undecaprenyl phosphate => MurAc(oyl-L-Ala-D-gamma-Glu-L-Lys-D-Ala-D-Ala)-diphospho-undecaprenol. UDPMurNAc(oyl-L-Ala-D-gamma-Glu-L-Lys-D-Ala-D-Ala) + di-trans,poly-cis-Undecaprenyl phosphate <=> UMP + MurAc(oyl-L-Ala-D-gamma-Glu-L-Lys-D-Ala-D-Ala)-diphospho-undecaprenol (R05629, EC 2.7.8.13). Catalysed by phospho-N-acetylmuramoyl-pentapeptide-transferase: FE785_08335.
* MurAc(oyl-L-Ala-D-gamma-Glu-L-Lys-D-Ala-D-Ala)-diphospho-undecaprenol => Undecaprenyl-diphospho-N-acetylmuramoyl-(N-acetylglucosamine)-L-alanyl-gamma-D-glutamyl-L-lysyl-D-alanyl-D-alanine. MurAc(oyl-L-Ala-D-gamma-Glu-L-Lys-D-Ala-D-Ala)-diphospho-undecaprenol + UDP-N-acetyl-alpha-D-glucosamine <=> Undecaprenyl-diphospho-N-acetylmuramoyl-(N-acetylglucosamine)-L-alanyl-gamma-D-glutamyl-L-lysyl-D-alanyl-D-alanine + UDP (R05662, EC 2.4.1.227). Catalysed by UDP-N-acetylglucosamine--N-acetylmuramyl-(pentapeptide) pyrophosphoryl-undecaprenol N-acetylglucosamine transferase: murG (FE785_08320).
* UDP-N-acetylmuramoyl-L-alanyl-D-glutamate => UDP-N-acetylmuramoyl-L-alanyl-gamma-D-glutamyl-meso-2,6-diaminopimelate. ATP + UDP-N-acetylmuramoyl-L-alanyl-D-glutamate + meso-2,6-Diaminoheptanedioate <=> ADP + Orthophosphate + UDP-N-acetylmuramoyl-L-alanyl-gamma-D-glutamyl-meso-2,6-diaminopimelate (R02788, EC 6.3.2.13). Catalysed by UDP-N-acetylmuramoyl-L-alanyl-D-glutamate--2,6-diaminopimelate ligase: FE785_08345.
* UDP-N-acetylmuramoyl-L-alanyl-gamma-D-glutamyl-meso-2,6-diaminopimelate + D-Alanyl-D-alanine => UDP-N-acetylmuramoyl-L-alanyl-D-glutamyl-6-carboxy-L-lysyl-D-alanyl-D-alanine. ATP + UDP-N-acetylmuramoyl-L-alanyl-gamma-D-glutamyl-meso-2,6-diaminopimelate + D-Alanyl-D-alanine <=> ADP + Orthophosphate + UDP-N-acetylmuramoyl-L-alanyl-D-glutamyl-6-carboxy-L-lysyl-D-alanyl-D-alanine (R04617, EC 6.3.2.10). Catalysed by UDP-N-acetylmuramoyl-tripeptide--D-alanyl-D-alanine ligase: murF.
* UDP-N-acetylmuramoyl-L-alanyl-D-glutamyl-6-carboxy-L-lysyl-D-alanyl-D-alanine + di-trans,poly-cis-Undecaprenyl phosphate => Undecaprenyl-diphospho-N-acetylmuramoyl-L-alanyl-D-glutamyl-meso-2,6-diaminopimeloyl-D-alanyl-D-alanine. UDP-N-acetylmuramoyl-L-alanyl-D-glutamyl-6-carboxy-L-lysyl-D-alanyl-D-alanine + di-trans,poly-cis-Undecaprenyl phosphate <=> UMP + Undecaprenyl-diphospho-N-acetylmuramoyl-L-alanyl-D-glutamyl-meso-2,6-diaminopimeloyl-D-alanyl-D-alanine (R05630, EC 2.7.8.13). Catalysed by phospho-N-acetylmuramoyl-pentapeptide-transferase: FE785_08335.
* Undecaprenyl-diphospho-N-acetylmuramoyl-L-alanyl-D-glutamyl-meso-2,6-diaminopimeloyl-D-alanyl-D-alanine => Undecaprenyl-diphospho-N-acetylmuramoyl-(N-acetylglucosamine)-L-alanyl-D-glutamyl-meso-2,6-diaminopimeloyl-D-alanyl-D-alanine. Undecaprenyl-diphospho-N-acetylmuramoyl-L-alanyl-D-glutamyl-meso-2,6-diaminopimeloyl-D-alanyl-D-alanine + UDP-N-acetyl-alpha-D-glucosamine <=> Undecaprenyl-diphospho-N-acetylmuramoyl-(N-acetylglucosamine)-L-alanyl-D-glutamyl-meso-2,6-diaminopimeloyl-D-alanyl-D-alanine + UDP (R05032, EC 2.4.1.227). Catalysed by UDP-N-acetylglucosamine--N-acetylmuramyl-(pentapeptide) pyrophosphoryl-undecaprenol N-acetylglucosamine transferase: murG.
* UDP-N-acetyl-3-(1-carboxyvinyl)-D-glucosamine => UDP-N-acetylmuramate. UDP-N-acetylmuramate + NADP+ <=> UDP-N-acetyl-3-(1-carboxyvinyl)-D-glucosamine + NADPH + H+ (R03192, EC 1.3.1.98). Catalysed by UDP-N-acetylmuramate dehydrogenase: murB.
* D-Alanine <=> D-Alanyl-D-alanine. ATP + 2 D-Alanine <=> ADP + Orthophosphate + D-Alanyl-D-alanine (R01150, EC 6.3.2.4). Catalysed by D-alanine-D-alanine ligase: FE785_08240.
* trans,trans-Farnesyl diphosphate => di-trans,poly-cis-Undecaprenyl diphosphate. trans,trans-Farnesyl diphosphate + 8 Isopentenyl diphosphate <=> di-trans,poly-cis-Undecaprenyl diphosphate + 8 Diphosphate (R06447, EC 2.5.1.31). Catalysed by undecaprenyl diphosphate synthase: uppS (FE785_05890).
* di-trans,poly-cis-Undecaprenyl diphosphate => di-trans,poly-cis-Undecaprenyl phosphate. di-trans,poly-cis-Undecaprenyl diphosphate + H2O <=> di-trans,poly-cis-Undecaprenyl phosphate + Orthophosphate (R05627, EC 3.6.1.27). Catalysed by undecaprenyl-diphosphatase: FE785_09385.

## Other genes on the map
* FE785_10205: penicillin-binding protein 1A [K05366; EC 2.4.99.28, 3.4.16.4]
* ftsW (FE785_08325): putative lipid II flippase FtsW [K03588; EC 2.4.99.28]
* rodA (FE785_03050): rod shape-determining protein RodA [K05837; EC 2.4.99.28]
* mrdA (FE785_03055): penicillin-binding protein 2 [K05515; EC 3.4.16.4]
* FE785_08350: penicillin-binding protein 2 [K03587; EC 3.4.16.4]
* FE785_03045: D-alanyl-D-alanine carboxypeptidase [K07258; EC 3.4.16.4]
* FE785_08380: peptidase S13 [K07259; EC 3.4.16.4, 3.4.21.-]

This pathway is Peptidoglycan biosynthesis - Thiomicrorhabdus sediminis.
KEGG pathway thig00550
Class: Metabolism > Glycan biosynthesis and metabolism

Peptidoglycan is a macromolecule made of long aminosugar strands cross-linked by short peptides. It forms the cell wall in bacteria surrounding the cytoplasmic membrane. The glycan strands are typically comprised of repeating N-acetylglucosamine (GlcNAc) and N-acetylmuramic acid (MurNAc) disaccharides. Each MurNAc is linked to a peptide of three to five amino acid residues. Disaccharide subunits are first assembled on the cytoplasmic side of the bacterial membrane on a polyisoprenoid anchor (lipid I and II). Polymerization of disaccharide subunits by transglycosylases and cross-linking of glycan strands by transpeptidases occur on the other side of the membrane. Bacterial cell wall biosynthesis inhibitors form a major class of antibiotics.
